# Mismatch Repair Cancer Syndrome 2

Organism: Mus musculus
Source: Rat Genome Database disease ontology annotations
Evidence codes: ISO sequence orthology

Genes annotated directly (1):
- Msh2 (mutS homolog 2): ISO from OMIM; ISO from ClinVar PMID:10190329

Identifier: DOID:9005761
Synonyms: MMRCS2
Parent terms: is a mismatch repair cancer syndrome
